Chlorella Ohadii GEM (fayazsoleymani/c_ohadii_GEM): Amino sugar and nucleotide sugar metabolism
Organism: Chlorella ohadii
3 reactions and 5 genes.

- beta-D-fructofuranose + ATP => beta-D-Fructose 6-phosphate + ADP in the cytoplasm. ATP:D-fructose 6-phosphotransferase, encoded by KAI7840174.1 or KAI7846208.1.
- beta-D-Fructose 6-phosphate => D-Mannose 6-phosphate in the cytoplasm. D-mannose-6-phosphate aldose-ketose-isomerase, encoded by KAI7837538.1.
- 6-O-phosphonato-alpha-D-glucopyranose => beta-D-Fructose 6-phosphate in the cytoplasm. alpha-D-Glucose 6-phosphate ketol-isomerase, encoded by KAI7835527.1 and KAI7837397.1. Closed in the default model.

Genes: KAI7840174.1, KAI7846208.1, KAI7837538.1, KAI7835527.1, KAI7837397.1